Pathway: Bacterial chemotaxis - Austwickia sp. Fred_18-Q3-R57-64_BATAC.85v2
KEGG pathway aus02030
Organism: Austwickia sp. Fred_18-Q3-R57-64_BATAC.85v2 (Prokaryotes > Bacteria > Actinomycetota > Austwickia)
Projected from a reference pathway through KEGG orthologs, so not all of it need apply to this organism.
Class: Cellular Processes > Cell motility

Interactions and regulation (reference wiring, genes placed by orthology)
  IPK37_10835 [cheR] activates and inhibits IPK37_02605 [mcp] group (IPK37_02605 [mcp], IPK37_05110 [mcp], IPK37_05230 [mcp], IPK37_07655 [mcp], IPK37_07675 [mcp], IPK37_08110 [mcp], IPK37_09855 [mcp], IPK37_10385 [mcp], IPK37_11880 [mcp]) by methylation.
  IPK37_02605 [mcp] group activates IPK37_10850 [cheW]/IPK37_10855 [cheW].
  IPK37_10840 [cheB] activates and inhibits IPK37_02605 [mcp] group by demethylation.
  fliN inhibits IPK37_10845 [cheY] by dephosphorylation.
  IPK37_10845 [cheY] acts indirectly on the complex of fliN + fliM + fliG.
  The complex of fliN + fliM + fliG acts indirectly on the complex of IPK37_10765 [motA] + IPK37_10760 [motB].

Genes
  IPK37_02605: HAMP domain-containing protein [K03406]
  IPK37_05110: methyl-accepting chemotaxis protein [K03406]
  IPK37_05230: methyl-accepting chemotaxis protein [K03406]
  IPK37_07655: HAMP domain-containing protein [K03406]
  IPK37_07675: methyl-accepting chemotaxis protein [K03406]
  IPK37_08110: GAF domain-containing protein [K03406]
  IPK37_09855: methyl-accepting chemotaxis protein [K03406]
  IPK37_10385: cache domain-containing protein [K03406]
  IPK37_11880: methyl-accepting chemotaxis protein [K03406]
  IPK37_10850: purine-binding chemotaxis protein CheW [K03408]
  IPK37_10855: chemotaxis protein CheW [K03408]
  IPK37_10845: response regulator [K03413]
  IPK37_10840: chemotaxis response regulator protein-glutamate methylesterase [K03412; EC 3.1.1.61, 3.5.1.44]
  IPK37_10835: protein-glutamate O-methyltransferase CheR [K00575; EC 2.1.1.80]
  fliG (IPK37_10810): flagellar motor switch protein FliG [K02410]
  fliM (IPK37_10880): flagellar motor switch protein FliM [K02416]
  fliN (IPK37_10885): flagellar motor switch protein FliN [K02417]
  IPK37_10765: motility protein A [K02556]
  IPK37_10760: OmpA family protein [K02557]
